L-phenylalanine biosynthesis in Clostridium celatum DSM 1785

Class: Amino-acid biosynthesis. Proteins placed by automatic annotation (unreviewed entries).

Sub-pathway: phenylpyruvate from prephenate
Step 1 of 1: prephenate dehydratase (EC 4.2.1.51); chorismate mutase (EC 5.4.99.5). Genes: HMPREF0216_01924 (L1QEM5)
  prephenate + H(+) = 3-phenylpyruvate + CO2 + H2O [RHEA:21648]
  chorismate = prephenate [RHEA:13897]
